Organism: Shewanella atlantica. Proteins placed by automatic annotation (unreviewed entries).

Member: chorismate lyase (EC 4.1.3.40). Genes: ubiC (EKG39_20065, A0A431VWZ4)
  chorismate = 4-hydroxybenzoate + pyruvate [RHEA:16505]
Member: 4-hydroxybenzoate polyprenyltransferase (EC 2.5.1.39). Genes: ubiA (EKG39_14735, A0A3S0LBA4)
  all-trans-octaprenyl diphosphate + 4-hydroxybenzoate = 4-hydroxy-3-(all-trans-octaprenyl)benzoate + diphosphate [RHEA:27782]
Member: 2-methoxy-6-polyprenyl-1,4-benzoquinol methylase (EC 2.1.1.201); demethylmenaquinone methyltransferase (EC 2.1.1.163). Genes: ubiE (EKG39_13665, A0A431W897)
  a 2-methoxy-6-(all-trans-polyprenyl)benzene-1,4-diol + S-adenosyl-L-methionine = a 5-methoxy-2-methyl-3-(all-trans-polyprenyl)benzene-1,4-diol + S-adenosyl-L-homocysteine + H(+) [RHEA:28286]
  a 2-demethylmenaquinol + S-adenosyl-L-methionine = a menaquinol + S-adenosyl-L-homocysteine + H(+) [RHEA:42640]
Member: 4-hydroxy-3-polyprenylbenzoate decarboxylase (EC 4.1.1.98). Genes: ubiD (EKG39_14570, A0A431W702)
  a 4-hydroxy-3-(all-trans-polyprenyl)benzoate + H(+) = a 2-(all-trans-polyprenyl)phenol + CO2 [RHEA:41680]
Member: 3-demethylubiquinol 3-O-methyltransferase (EC 2.1.1.64); 2-polyprenyl-6-hydroxyphenol methylase (EC 2.1.1.222). Genes: ubiG (EKG39_20275, A0A3S0KIC5), ubiG (EKG39_06740, A0A431WE02)
  a 3-demethylubiquinol + S-adenosyl-L-methionine = a ubiquinol + S-adenosyl-L-homocysteine + H(+) [RHEA:44380]
  a 3-(all-trans-polyprenyl)benzene-1,2-diol + S-adenosyl-L-methionine = a 2-methoxy-6-(all-trans-polyprenyl)phenol + S-adenosyl-L-homocysteine + H(+) [RHEA:31411]
Other members. Genes: ubiJ (EKG39_13670, A0A3S0IBB5), ubiT (EKG39_10675, A0A3S0ID51), ubiK (EKG39_15805, A0A3S0JVY3), ubiB (EKG39_13675, A0A3S0KJ99), ubiV (EKG39_10685, A0A3S0KKY0), EKG39_18485 (A0A3S0L753), ubiF (EKG39_21660, A0A431VTV2), ubiH (EKG39_18490, A0A431VZA8), ubiU (EKG39_10680, A0A431WBE2)

Pathway: ubiquinone biosynthesis (cofactor biosynthesis) in Shewanella atlantica.
